One subsystem of AGORA2 Achromobacter xylosoxidans ERR2221244, a genome-scale metabolic model of Achromobacter xylosoxidans ERR2221244, version 2.01: 45 reactions and 69 genes.

- (R)-2,3-Dihydroxy-3-methylpentanoate + NADP+ ⇌ (R)-3-Hydroxy-3-methyl-2-oxopentanoate + H+ + NADPH in the cytosol. (R)-2,3-Dihydroxy-3-methylpentanoate:NADP+ oxidoreductase (EC 1.1.1.86), encoded by ERR2221244.contigs.RAST.CDS.3746.
- (S)-2-Aceto-2-hydroxybutanoate ⇌ (R)-3-Hydroxy-3-methyl-2-oxopentanoate in the cytosol. (S)-2-Aceto-2-hydroxybutanoate isomerase (EC 1.1.1.86, 5.4.99.3), encoded by ERR2221244.contigs.RAST.CDS.3746.
- (S)-3-Hydroxyisobutyryl-CoA + H2O → 3-hydroxy-2-methylpropanoate + CoA + H+ in the cytosol. 3-hydroxyisobutyryl-CoA hydrolase (EC 3.1.2.4), encoded by ERR2221244.contigs.RAST.CDS.1654.
- 3-hydroxy-2-methylpropanoate + NAD+ → 2-methyl-3-oxopropanoate + H+ + NADH in the cytosol. 3 hydroxyisobutyrate dehydrogenase (EC 1.1.1.31), encoded by (ERR2221244.contigs.RAST.CDS.916 or ERR2221244.contigs.RAST.CDS.1655 or ERR2221244.contigs.RAST.CDS.5384 or ERR2221244.contigs.RAST.CDS.3618) or (ERR2221244.contigs.RAST.CDS.3330 or ERR2221244.contigs.RAST.CDS.1265 or ERR2221244.contigs.RAST.CDS.5047 or ERR2221244.contigs.RAST.CDS.6239 or ERR2221244.contigs.RAST.CDS.6240 or ERR2221244.contigs.RAST.CDS.429 or ERR2221244.contigs.RAST.CDS.3328 or ERR2221244.contigs.RAST.CDS.4768 or ERR2221244.contigs.RAST.CDS.5975).
- 2-methyl-3-oxopropanoate + CoA + NAD+ → CO2 + NADH + Propanoyl-CoA in the cytosol. methylmalonate-semialdehyde dehydrogenase (EC 1.2.1.27), encoded by ERR2221244.contigs.RAST.CDS.5189 or ERR2221244.contigs.RAST.CDS.3945.
- 3-hydroxy-2-methylpropanoate + NAD+ → H+ + (S)-Methylmalonate semialdehyde + NADH in the cytosol. 3-hydroxyisobutyrate dehydrogenase (EC 1.1.1.31), no gene assigned.
- CoA + (S)-Methylmalonate semialdehyde + NAD+ → CO2 + NADH + Propanoyl-CoA in the cytosol. (S)-Methylmalonate semialdehyde:NAD+ oxidoreductase (CoA-propanoylating) (EC 1.2.1.27), no gene assigned.
- dihydrolipoamide + Isovaleryl-CoA ⇌ S-(2-Methylbutanoyl)-dihydrolipoamide + CoA in the cytosol. 3-methylbutanoyl-CoA:enzyme N6-(dihydrolipoyl)lysine (EC 2.3.1.168), encoded by ERR2221244.contigs.RAST.CDS.4878.
- 2-methylbutanoyl-CoA(4-) + dihydrolipoamide ⇌ S-(2-Methylbutanoyl)-dihydrolipoamide + CoA in the cytosol. (S)-2-methylbutanoyl-CoA:enzyme N6-(dihydrolipoyl)lysine S-(2-methylbutanoyl)transferase (EC 2.3.1.168), encoded by ERR2221244.contigs.RAST.CDS.4878.
- 2-Methyl-1-hydroxybutyl-TPP + lipoamide ⇌ S-(2-Methylbutanoyl)-dihydrolipoamide + Thiamine diphosphate in the cytosol. LPAMMBT2 (EC 1.2.4.4), encoded by (ERR2221244.contigs.RAST.CDS.4880 or ERR2221244.contigs.RAST.CDS.2859) and (ERR2221244.contigs.RAST.CDS.4879 or ERR2221244.contigs.RAST.CDS.2859).
- 3-methyl-2-oxobutanoate + H+ + Thiamine diphosphate → 2-Methyl-1-hydroxypropyl-TPP + CO2 in the cytosol. Branched-chain alpha-keto acid dehydrogenase, E1 component, beta subunit (EC 1.2.4.4), encoded by (ERR2221244.contigs.RAST.CDS.2859 or ERR2221244.contigs.RAST.CDS.4880) and (ERR2221244.contigs.RAST.CDS.2859 or ERR2221244.contigs.RAST.CDS.4879).
- 2-Methyl-1-hydroxypropyl-TPP + lipoamide ⇌ S-(2-Methylpropanoyl)-dihydrolipoamide + Thiamine diphosphate in the cytosol. LPAMMPT (EC 1.2.4.4), encoded by (ERR2221244.contigs.RAST.CDS.2859 or ERR2221244.contigs.RAST.CDS.4879) and (ERR2221244.contigs.RAST.CDS.4880 or ERR2221244.contigs.RAST.CDS.2859).
- dihydrolipoamide + isobutyryl-CoA(4-) ⇌ S-(2-Methylpropanoyl)-dihydrolipoamide + CoA in the cytosol. 2-methylpropanoyl-coa[c]:enzyme N6-(dihydrolipoyl)lysine (EC 2.3.1.168), encoded by ERR2221244.contigs.RAST.CDS.4878.
- 3-methyl-2-oxopentanoate + H+ + Thiamine diphosphate → 2-Methyl-1-hydroxybutyl-TPP + CO2 in the cytosol. 3 methyl 2 oxopentanoate decarboxylase (EC 1.2.4.4), encoded by (ERR2221244.contigs.RAST.CDS.2859 or ERR2221244.contigs.RAST.CDS.4880) and (ERR2221244.contigs.RAST.CDS.4879 or ERR2221244.contigs.RAST.CDS.2859).
- 4-methyl-2-oxopentanoate + H+ + Thiamine diphosphate → 3-Methyl-1-hydroxybutyl-TPP + CO2 in the cytosol. 4-methyl-2-oxopentanoate decarboxylase (EC 1.2.4.4), encoded by (ERR2221244.contigs.RAST.CDS.4879 or ERR2221244.contigs.RAST.CDS.2859) and (ERR2221244.contigs.RAST.CDS.2859 or ERR2221244.contigs.RAST.CDS.4880).
- 3-Methyl-1-hydroxybutyl-TPP + lipoamide ⇌ S-(3-Methylbutanoyl)-dihydrolipoamide + Thiamine diphosphate in the cytosol. LPAMMBT (EC 1.2.4.4), encoded by (ERR2221244.contigs.RAST.CDS.2859 or ERR2221244.contigs.RAST.CDS.4880) and (ERR2221244.contigs.RAST.CDS.4879 or ERR2221244.contigs.RAST.CDS.2859).
- 2-Oxobutanoate + Hydroxy ethyl Thiamin diphosphate ⇌ (S)-2-Aceto-2-hydroxybutanoate + Thiamine diphosphate in the cytosol. (S)-2-Aceto-2-hydroxybutanoate pyruvate-lyase (carboxylating) (EC 2.2.1.6), encoded by ERR2221244.contigs.RAST.CDS.3745 and (ERR2221244.contigs.RAST.CDS.3282 or ERR2221244.contigs.RAST.CDS.3744).
- H+ + Pyruvate + Thiamine diphosphate → CO2 + Hydroxy ethyl Thiamin diphosphate in the cytosol. pyruvatethiamin diphosphate acetaldehydetransferase (EC 2.2.1.6), encoded by ((ERR2221244.contigs.RAST.CDS.3744 or ERR2221244.contigs.RAST.CDS.3282) and ERR2221244.contigs.RAST.CDS.3745) or (ERR2221244.contigs.RAST.CDS.182 or ERR2221244.contigs.RAST.CDS.1908 or ERR2221244.contigs.RAST.CDS.4005).
- (S)-2-Acetolactate + Thiamine diphosphate ⇌ Hydroxy ethyl Thiamin diphosphate + Pyruvate in the cytosol. 2-Acetolactate pyruvate-lyase (carboxylating) (EC 2.2.1.6), encoded by (ERR2221244.contigs.RAST.CDS.3282 or ERR2221244.contigs.RAST.CDS.3744) and ERR2221244.contigs.RAST.CDS.3745.
- Pyruvate + L-valine ⇌ 3-methyl-2-oxobutanoate + L-alanine in the cytosol. Valine-pyruvate aminotransferase, reversible (EC 2.6.1.66), encoded by ERR2221244.contigs.RAST.CDS.98.
- 3-Carboxy-3-hydroxy-4-methylpentanoate + CoA + H+ ⇌ 3-methyl-2-oxobutanoate + Acetyl-CoA + H2O in the cytosol. 3-methyl-2-oxobutanoate synthase (EC 2.3.3.13, 4.1.3.12), encoded by ERR2221244.contigs.RAST.CDS.2852 or ERR2221244.contigs.RAST.CDS.3192.
- 3-methyl-2-oxobutanoate + CoA + NAD+ → CO2 + isobutyryl-CoA(4-) + NADH in the cytosol. 2-oxoisovalerate dehydrogenase (acylating; 3-methyl-2-oxobutanoate) (EC 1.2.1.25), no gene assigned.
- 2 isobutyryl-CoA(4-) + O2 → 2 2-Methylprop-2-enoyl-CoA + 2 H2O in the cytosol. acyl-CoA dehydrogenase (Isobutiryl-CoA) (EC 1.3.8.1), encoded by ERR2221244.contigs.RAST.CDS.3215 or ERR2221244.contigs.RAST.CDS.5356 or ERR2221244.contigs.RAST.CDS.387 or ERR2221244.contigs.RAST.CDS.6238 or ERR2221244.contigs.RAST.CDS.3232 or ERR2221244.contigs.RAST.CDS.1735 or ERR2221244.contigs.RAST.CDS.1267 or ERR2221244.contigs.RAST.CDS.1612 or ERR2221244.contigs.RAST.CDS.3332 or ERR2221244.contigs.RAST.CDS.2333.
- FAD + isobutyryl-CoA(4-) ⇌ 2-Methylprop-2-enoyl-CoA + FADH2 in the cytosol. 2-Methylpropanoyl-coa[c]:(acceptor) 2,3-oxidoreductase (EC 1.3.8.1, 1.3.8.7, 1.3.99.12), encoded by ERR2221244.contigs.RAST.CDS.1653 or (ERR2221244.contigs.RAST.CDS.1845 or ERR2221244.contigs.RAST.CDS.2310).
- 2-Oxoglutarate + L-valine ⇌ 3-methyl-2-oxobutanoate + L-glutamate in the cytosol. Valine Transaminase (EC 2.6.1.42, 2.6.1.6), encoded by ERR2221244.contigs.RAST.CDS.2179 or ERR2221244.contigs.RAST.CDS.3882.
- 2-Oxoglutarate + L-isoleucine ⇌ 3-methyl-2-oxopentanoate + L-glutamate in the cytosol. Isoleucine Transaminase (EC 2.6.1.42), encoded by ERR2221244.contigs.RAST.CDS.2179 or ERR2221244.contigs.RAST.CDS.3882.
- 3-methyl-2-oxopentanoate + CoA + NAD+ → 2-methylbutanoyl-CoA(4-) + CO2 + NADH in the cytosol. 2-oxoisovalerate dehydrogenase (acylating; 3-methyl-2-oxopentanoate) (EC 1.2.1.25), no gene assigned.
- 2-methylbutanoyl-CoA(4-) + FAD ⇌ 2-methylcrotonoyl-CoA(4-) + FADH2 in the cytosol. (S)-2-methylbutanoyl-coa[c]:acceptor 2,3-oxidoreductase (EC 1.3.8.1, 1.3.8.7, 1.3.99.12), encoded by ERR2221244.contigs.RAST.CDS.1653 or (ERR2221244.contigs.RAST.CDS.2310 or ERR2221244.contigs.RAST.CDS.1845).
- 2 2-methylbutanoyl-CoA(4-) + O2 → 2 2-methylcrotonoyl-CoA(4-) + 2 H2O in the cytosol. (S)-2-methylbutanoyl-CoA:oxygen 2,3-oxidoreductase (EC 1.3.8.1), encoded by (ERR2221244.contigs.RAST.CDS.4507 or ERR2221244.contigs.RAST.CDS.4058) or (ERR2221244.contigs.RAST.CDS.1735 or ERR2221244.contigs.RAST.CDS.1267 or ERR2221244.contigs.RAST.CDS.3215 or ERR2221244.contigs.RAST.CDS.5356 or ERR2221244.contigs.RAST.CDS.387 or ERR2221244.contigs.RAST.CDS.6238 or ERR2221244.contigs.RAST.CDS.3232 or ERR2221244.contigs.RAST.CDS.3332 or ERR2221244.contigs.RAST.CDS.2333 or ERR2221244.contigs.RAST.CDS.1612).
- 2-Oxoglutarate + L-leucine ⇌ 4-methyl-2-oxopentanoate + L-glutamate in the cytosol. Leucine Transaminase (EC 2.6.1.42, 2.6.1.6, 2.6.1.67), encoded by ERR2221244.contigs.RAST.CDS.3882 or ERR2221244.contigs.RAST.CDS.2179.
- S-Acetyldihydrolipoamide + Thiamine diphosphate → Hydroxy ethyl Thiamin diphosphate + lipoamide in the cytosol. Lipoamide synthase (EC 1.2.4.1), encoded by ERR2221244.contigs.RAST.CDS.4005 or ERR2221244.contigs.RAST.CDS.182 or ERR2221244.contigs.RAST.CDS.1908.
- FAD + Isovaleryl-CoA ⇌ 3-methylbut-2-enoyl-CoA(4-) + FADH2 in the cytosol. 3-Methylbutanoyl-CoA:(acceptor) 2,3-oxidoreductase (EC 1.3.8.4), encoded by ERR2221244.contigs.RAST.CDS.3215.
- 3-methylbut-2-enoyl-CoA(4-) + ATP + Bicarbonate ⇌ trans-3-methylglutaconyl-CoA(5-) + ADP + H+ + phosphate in the cytosol. Methylcrotonyl-CoA carboxylase (EC 6.4.1.4), encoded by ERR2221244.contigs.RAST.CDS.3219 or (ERR2221244.contigs.RAST.CDS.3218 and unknown gene).
- Hydroxymethylglutaryl-CoA ⇌ trans-3-methylglutaconyl-CoA(5-) + H2O in the cytosol. (S)-3-Hydroxy-3-methylglutaryl-CoA hydro-lyase (EC 4.2.1.18), encoded by ERR2221244.contigs.RAST.CDS.5115 or ERR2221244.contigs.RAST.CDS.743.
- (R)-2,3-Dihydroxy-3-methylbutanoate → 3-methyl-2-oxobutanoate + H2O in the cytosol. dihydroxy-acid dehydratase (2,3-dihydroxy-3-methylbutanoate) (EC 4.2.1.9), encoded by ERR2221244.contigs.RAST.CDS.5044 or ERR2221244.contigs.RAST.CDS.4499 or ERR2221244.contigs.RAST.CDS.2854 or ERR2221244.contigs.RAST.CDS.1374.
- (R)-2,3-Dihydroxy-3-methylpentanoate → 3-methyl-2-oxopentanoate + H2O in the cytosol. Dihydroxy-acid dehydratase (2,3-dihydroxy-3-methylpentanoate) (EC 4.2.1.9), encoded by ERR2221244.contigs.RAST.CDS.1374 or ERR2221244.contigs.RAST.CDS.2854 or ERR2221244.contigs.RAST.CDS.4499 or ERR2221244.contigs.RAST.CDS.5044.
- 3-Carboxy-2-hydroxy-4-methylpentanoate + NAD+ ⇌ 3-Carboxy-4-methyl-2-oxopentanoate + H+ + NADH in the cytosol. 3-isopropylmalate dehydrogenase (EC 1.1.1.85), encoded by ERR2221244.contigs.RAST.CDS.2060.
- 3-Carboxy-2-hydroxy-4-methylpentanoate ⇌ 2-Isopropylmaleate + H2O in the cytosol. 3-isopropylmalate dehydratase (EC 4.2.1.33), encoded by (ERR2221244.contigs.RAST.CDS.2061 or ERR2221244.contigs.RAST.CDS.2604) or (ERR2221244.contigs.RAST.CDS.2603 or ERR2221244.contigs.RAST.CDS.2062) or ((ERR2221244.contigs.RAST.CDS.2604 or ERR2221244.contigs.RAST.CDS.2061) and (ERR2221244.contigs.RAST.CDS.2603 or ERR2221244.contigs.RAST.CDS.2062)).
- 2-Isopropylmaleate + H2O ⇌ 3-Carboxy-3-hydroxy-4-methylpentanoate in the cytosol. 2-isopropylmalate hydratase (EC 4.2.1.33), encoded by (ERR2221244.contigs.RAST.CDS.2604 or ERR2221244.contigs.RAST.CDS.2061) or (ERR2221244.contigs.RAST.CDS.2603 or ERR2221244.contigs.RAST.CDS.2062) or ((ERR2221244.contigs.RAST.CDS.2603 or ERR2221244.contigs.RAST.CDS.2062) and (ERR2221244.contigs.RAST.CDS.2604 or ERR2221244.contigs.RAST.CDS.2061)).
- (R)-2,3-Dihydroxy-3-methylbutanoate + NADP+ ⇌ (S)-2-Acetolactate + H+ + NADPH in the cytosol. ketol-acid reductoisomerase (2,3-dihydroxy-3-methylbutanoate) (EC 1.1.1.86), encoded by ERR2221244.contigs.RAST.CDS.3746.
- (S)-2-Acetolactate ⇌ 2-Oxo-3-hydroxyisovalerate in the cytosol. (S)-2-Acetolactate isomerase (EC 5.4.99.3, 1.1.1.86), encoded by ERR2221244.contigs.RAST.CDS.3746.
- (R)-2,3-Dihydroxy-3-methylbutanoate + NADP+ ⇌ 2-Oxo-3-hydroxyisovalerate + H+ + NADPH in the cytosol. ketol-acid reductoisomerase (2,3-dihydroxy-3-methylbutanoate) (EC 1.1.1.86), encoded by ERR2221244.contigs.RAST.CDS.3746.
- 2-methylacetoacetyl-CoA(4-) + CoA → Acetyl-CoA + Propanoyl-CoA in the cytosol. 2-Methylacetyl-CoA thiolase (EC 2.3.1.16), encoded by ERR2221244.contigs.RAST.CDS.385 or ERR2221244.contigs.RAST.CDS.3217 or ERR2221244.contigs.RAST.CDS.4769 or ERR2221244.contigs.RAST.CDS.5729 or ERR2221244.contigs.RAST.CDS.6148 or ERR2221244.contigs.RAST.CDS.3327 or ERR2221244.contigs.RAST.CDS.5002 or ERR2221244.contigs.RAST.CDS.3331 or ERR2221244.contigs.RAST.CDS.6141.
- CoA + 3-oxopropanoate + NAD+ → Acetyl-CoA + CO2 + NADH in the cytosol. methylmalonate-semialdehyde dehydrogenase (malonic semialdehyde) (EC 1.2.1.27), encoded by ERR2221244.contigs.RAST.CDS.3945 or ERR2221244.contigs.RAST.CDS.5189.
- Acetoacetate + Succinyl-CoA → Acetoacetyl-CoA + Succinate in the cytosol. 3-oxoacid CoA-transferase (Succinyl-CoA: acetoacetate) (EC 2.8.3.5), no gene assigned.

Subsystem: Valine, leucine, and isoleucine metabolism